# Carbohydrate metabolism > nucleotide sugar biosynthesis > UDP-L-arabinose biosynthesis

Organism: Miscanthus sinensis
Source: MapMan bin assignment (PLAZA 5.0)

Carbohydrate metabolism > nucleotide sugar biosynthesis > UDP-L-arabinose biosynthesis > UDP-D-xylose 4-epimerase (6):
- Misin04G041800
- Misin12G203200
- Misin01G389700
- Misin02G373700
- Misin11G214800
- Misin03G017900

Carbohydrate metabolism > nucleotide sugar biosynthesis > UDP-L-arabinose biosynthesis > salvage biosynthesis (4):
- Misin07G037000
- Misin08G036300
- Misin18G255100
- Misin19G234700

Carbohydrate metabolism > nucleotide sugar biosynthesis > UDP-L-arabinose biosynthesis > UDP-L-arabinose mutase (8):
- Misin01G154000
- Misin03G299400
- Misin04G354900
- Misin05G279400
- Misin06G270600
- Misin11G238300
- Misin12G259500
- MisinT224400

Identifier: 3.13.7
Parent bin: Carbohydrate metabolism > nucleotide sugar biosynthesis
Child terms with annotated genes: Carbohydrate metabolism > nucleotide sugar biosynthesis > UDP-L-arabinose biosynthesis > UDP-D-xylose 4-epimerase (6); Carbohydrate metabolism > nucleotide sugar biosynthesis > UDP-L-arabinose biosynthesis > salvage biosynthesis (4); Carbohydrate metabolism > nucleotide sugar biosynthesis > UDP-L-arabinose biosynthesis > UDP-L-arabinose mutase (8)
